A KEGG organism pathway
Organism: Fervidicoccus fontis (Prokaryotes > Archaea > Thermoproteota > Fervidicoccus)
Genes are placed on KEGG's reference pathway by orthology. The organism may not use every step.

Reactions:
- D-Glucose 1-phosphate => dTDP-glucose. dTTP + D-Glucose 1-phosphate <=> Diphosphate + dTDP-glucose (R02328, EC 2.7.7.24). Catalysed by glucose-1-phosphate thymidylyltransferase: FFONT_1039; UDP-N-acetylglucosamine diphosphorylase / glucose-1-phosphate thymidylyltransferase / UDP-N-acetylgalactosamine diphosphorylase / glucosamine-1-phosphate N-acetyltransferase / galactosamine-1-phosphate N-acetyltransferase: FFONT_0438.
- D-Glucose 1-phosphate <=> D-Glucose 6-phosphate (R08639, EC 5.4.2.2). Catalysed by phosphomannomutase / phosphoglucomutase: FFONT_0402.
- D-Glucose 6-phosphate <=> 1D-myo-Inositol 3-phosphate (R07324, EC 5.5.1.4). Catalysed by myo-inositol-1-phosphate synthase: FFONT_0869.
- 1D-myo-Inositol 3-phosphate => myo-Inositol. 1D-myo-Inositol 3-phosphate + H2O <=> myo-Inositol + Orthophosphate (R01187, EC 3.1.3.25). Catalysed by myo-inositol-1(or 4)-monophosphatase: FFONT_0983.

Compounds on the reference map, across all species:
D-Glucose; D-Glucose 6-phosphate; D-Glucose 1-phosphate; myo-Inositol; Streptomycin; dTDP-4-dehydro-beta-L-rhamnose; 2,4,6/3,5-Pentahydroxycyclohexanone; dTDP-glucose; Streptidine 6-phosphate; Streptomycin 6-phosphate; 1-Amino-1-deoxy-scyllo-inositol; Dihydrostreptomycin 6-phosphate; 1-Amino-1-deoxy-scyllo-inositol 4-phosphate; 1-Guanidino-1-deoxy-scyllo-inositol 4-phosphate; 1D-1-Guanidino-3-amino-1,3-dideoxy-scyllo-inositol; dTDP-L-rhamnose; dTDP-L-dihydrostreptose; 1D-myo-Inositol 3-phosphate; 1-Guanidino-1-deoxy-scyllo-inositol; 1D-1-Guanidino-1-deoxy-3-dehydro-scyllo-inositol; O-(1->4)-alpha-L-Dihydrostreptosyl-streptidine 6-phosphate; NDP-N-methyl-L-glucosamine; N1-Amidinostreptamine 6-phosphate; dTDP-4-oxo-6-deoxy-D-glucose

The pathway described above: Streptomycin biosynthesis - Fervidicoccus fontis
KEGG pathway ffo00521
Class: Metabolism > Biosynthesis of other secondary metabolites

Streptomycin is an aminocyclitol-aminoglycoside antibiotic produced by Streptomyces griseus. Streptomycin consists of aminocyclitol (streptidine), 6-deoxyhexose (streptose), and N-methyl-L-glucosamine moieties, which are formed by independent biosynthetic pathways. All of the moieties are derived from D-glucose. The streptidine moiety is synthesized via myo-inositol, which is then oxidized at C-1 and transaminated to give scyllo-inosamine. After phosphorylation, the compound is transamidinated by arginine. The same procedure is repeated at the C-3 position. The streptose moiety is made from D-glucose via a dTDP-glucose pathway. The exact biosynthetic route for the N-methyl-L-glucosamine moiety is unknown, though the biosynthetic gene cluster have been proposed.
